# Fatty acid biosynthesis - Stutzerimonas chloritidismutans
KEGG pathway pchl00061
Organism: Stutzerimonas chloritidismutans (Prokaryotes > Bacteria > other Gammaproteobacteria > Stutzerimonas)
Projected from a reference pathway through KEGG orthologs, so not all of it need apply to this organism.
Class: Metabolism > Lipid metabolism

Fatty acid biosynthesis, elongation (module M00083, complete in this genome):
1) Acetyl-[acyl-carrier protein] + Malonyl-[acyl-carrier protein] => Acetoacetyl-[acp]. Acetyl-[acyl-carrier protein] + Malonyl-[acyl-carrier protein] <=> Acetoacetyl-[acp] + CO2 + Acyl-carrier protein (R04355, EC 2.3.1.179, 2.3.1.41). Catalysed by 3-oxoacyl-[acyl-carrier-protein] synthase I: LLJ08_17760, fabB (LLJ08_11855); 3-oxoacyl-[acyl-carrier-protein] synthase II: LLJ08_17775, fabF (LLJ08_07490).
2) Acetoacetyl-[acp] <=> (3R)-3-Hydroxybutanoyl-[acyl-carrier protein]. (3R)-3-Hydroxybutanoyl-[acyl-carrier protein] + NADP+ <=> Acetoacetyl-[acp] + NADPH + H+ (R04533, EC 1.1.1.100). Catalysed by 3-oxoacyl-[acyl-carrier protein] reductase: fabG (LLJ08_17770), LLJ08_04870, fabG (LLJ08_07480), LLJ08_11260.
3) (3R)-3-Hydroxybutanoyl-[acyl-carrier protein] <=> But-2-enoyl-[acyl-carrier protein]. (3R)-3-Hydroxybutanoyl-[acyl-carrier protein] <=> But-2-enoyl-[acyl-carrier protein] + H2O (R04428, EC 4.2.1.59). Catalysed by 3-hydroxyacyl-[acyl-carrier protein] dehydratase / trans-2-decenoyl-[acyl-carrier protein] isomerase: fabA (LLJ08_11850); 3-hydroxyacyl-[acyl-carrier-protein] dehydratase: fabZ (LLJ08_13825).
4) But-2-enoyl-[acyl-carrier protein] <=> Butyryl-[acp]. Butyryl-[acp] + NAD+ <=> But-2-enoyl-[acyl-carrier protein] + NADH + H+ (R04429, EC 1.3.1.9). Catalysed by enoyl-[acyl-carrier protein] reductase I: fabI (LLJ08_09950). Alternatively: Butyryl-[acp] + NADP+ <=> But-2-enoyl-[acyl-carrier protein] + NADPH + H+ (R04430, EC 1.3.1.10). Catalysed by enoyl-[acyl-carrier protein] reductase I: fabI.
5) Butyryl-[acp] + Malonyl-[acyl-carrier protein] => 3-Oxohexanoyl-[acp]. Butyryl-[acp] + Malonyl-[acyl-carrier protein] <=> 3-Oxohexanoyl-[acp] + CO2 + Acyl-carrier protein (R04952, EC 2.3.1.179, 2.3.1.41). Catalysed by 3-oxoacyl-[acyl-carrier-protein] synthase I: LLJ08_17760, fabB; 3-oxoacyl-[acyl-carrier-protein] synthase II: LLJ08_17775, fabF.
6) 3-Oxohexanoyl-[acp] <=> (3R)-3-Hydroxyhexanoyl-[acyl-carrier protein]. (3R)-3-Hydroxyhexanoyl-[acyl-carrier protein] + NADP+ <=> 3-Oxohexanoyl-[acp] + NADPH + H+ (R04953, EC 1.1.1.100). Catalysed by 3-oxoacyl-[acyl-carrier protein] reductase: fabG, LLJ08_04870, LLJ08_11260.
7) (3R)-3-Hydroxyhexanoyl-[acyl-carrier protein] <=> trans-Hex-2-enoyl-[acp]. (3R)-3-Hydroxyhexanoyl-[acyl-carrier protein] <=> trans-Hex-2-enoyl-[acp] + H2O (R04954, EC 4.2.1.59). Catalysed by 3-hydroxyacyl-[acyl-carrier protein] dehydratase / trans-2-decenoyl-[acyl-carrier protein] isomerase: fabA; 3-hydroxyacyl-[acyl-carrier-protein] dehydratase: fabZ.
8) trans-Hex-2-enoyl-[acp] <=> Hexanoyl-[acp]. Hexanoyl-[acp] + NAD+ <=> trans-Hex-2-enoyl-[acp] + NADH + H+ (R04955, EC 1.3.1.9). Catalysed by enoyl-[acyl-carrier protein] reductase I: fabI. Alternatively: Hexanoyl-[acp] + NADP+ <=> trans-Hex-2-enoyl-[acp] + NADPH + H+ (R04956, EC 1.3.1.10). Catalysed by enoyl-[acyl-carrier protein] reductase I: fabI.
9) Hexanoyl-[acp] + Malonyl-[acyl-carrier protein] => 3-Oxooctanoyl-[acp]. Hexanoyl-[acp] + Malonyl-[acyl-carrier protein] <=> 3-Oxooctanoyl-[acp] + CO2 + Acyl-carrier protein (R04957, EC 2.3.1.179, 2.3.1.41). Catalysed by 3-oxoacyl-[acyl-carrier-protein] synthase I: LLJ08_17760, fabB; 3-oxoacyl-[acyl-carrier-protein] synthase II: LLJ08_17775, fabF.
10) 3-Oxooctanoyl-[acp] <=> (3R)-3-Hydroxyoctanoyl-[acyl-carrier protein]. (3R)-3-Hydroxyoctanoyl-[acyl-carrier protein] + NADP+ <=> 3-Oxooctanoyl-[acp] + NADPH + H+ (R04536, EC 1.1.1.100). Catalysed by 3-oxoacyl-[acyl-carrier protein] reductase: fabG, LLJ08_04870, LLJ08_11260.
11) (3R)-3-Hydroxyoctanoyl-[acyl-carrier protein] <=> trans-Oct-2-enoyl-[acp]. (3R)-3-Hydroxyoctanoyl-[acyl-carrier protein] <=> trans-Oct-2-enoyl-[acp] + H2O (R04537, EC 4.2.1.59). Catalysed by 3-hydroxyacyl-[acyl-carrier protein] dehydratase / trans-2-decenoyl-[acyl-carrier protein] isomerase: fabA; 3-hydroxyacyl-[acyl-carrier-protein] dehydratase: fabZ.
12) trans-Oct-2-enoyl-[acp] <=> Octanoyl-[acp]. Octanoyl-[acp] + NAD+ <=> trans-Oct-2-enoyl-[acp] + NADH + H+ (R04958, EC 1.3.1.9). Catalysed by enoyl-[acyl-carrier protein] reductase I: fabI. Alternatively: Octanoyl-[acp] + NADP+ <=> trans-Oct-2-enoyl-[acp] + NADPH + H+ (R04959, EC 1.3.1.10). Catalysed by enoyl-[acyl-carrier protein] reductase I: fabI.
13) Octanoyl-[acp] + Malonyl-[acyl-carrier protein] => 3-Oxodecanoyl-[acp]. Octanoyl-[acp] + Malonyl-[acyl-carrier protein] <=> 3-Oxodecanoyl-[acp] + CO2 + Acyl-carrier protein (R04960, EC 2.3.1.179, 2.3.1.41). Catalysed by 3-oxoacyl-[acyl-carrier-protein] synthase I: LLJ08_17760, fabB; 3-oxoacyl-[acyl-carrier-protein] synthase II: LLJ08_17775, fabF.
14) 3-Oxodecanoyl-[acp] <=> (3R)-3-Hydroxydecanoyl-[acyl-carrier protein]. (3R)-3-Hydroxydecanoyl-[acyl-carrier protein] + NADP+ <=> 3-Oxodecanoyl-[acp] + NADPH (R04534, EC 1.1.1.100). Catalysed by 3-oxoacyl-[acyl-carrier protein] reductase: fabG, LLJ08_04870, LLJ08_11260.
15) (3R)-3-Hydroxydecanoyl-[acyl-carrier protein] <=> trans-Dec-2-enoyl-[acp]. (3R)-3-Hydroxydecanoyl-[acyl-carrier protein] <=> trans-Dec-2-enoyl-[acp] + H2O (R04535, EC 4.2.1.59). Catalysed by 3-hydroxyacyl-[acyl-carrier protein] dehydratase / trans-2-decenoyl-[acyl-carrier protein] isomerase: fabA; 3-hydroxyacyl-[acyl-carrier-protein] dehydratase: fabZ.
16) trans-Dec-2-enoyl-[acp] <=> Decanoyl-[acp]. Decanoyl-[acp] + NAD+ <=> trans-Dec-2-enoyl-[acp] + NADH + H+ (R04961, EC 1.3.1.9). Catalysed by enoyl-[acyl-carrier protein] reductase I: fabI. Alternatively: Decanoyl-[acp] + NADP+ <=> trans-Dec-2-enoyl-[acp] + NADPH + H+ (R04962, EC 1.3.1.10). Catalysed by enoyl-[acyl-carrier protein] reductase I: fabI.
17) Decanoyl-[acp] + Malonyl-[acyl-carrier protein] => 3-Oxododecanoyl-[acp]. Decanoyl-[acp] + Malonyl-[acyl-carrier protein] <=> 3-Oxododecanoyl-[acp] + CO2 + Acyl-carrier protein (R04963, EC 2.3.1.179, 2.3.1.41). Catalysed by 3-oxoacyl-[acyl-carrier-protein] synthase I: LLJ08_17760, fabB; 3-oxoacyl-[acyl-carrier-protein] synthase II: LLJ08_17775, fabF.
18) 3-Oxododecanoyl-[acp] <=> (3R)-3-Hydroxydodecanoyl-[acyl-carrier protein]. (3R)-3-Hydroxydodecanoyl-[acyl-carrier protein] + NADP+ <=> 3-Oxododecanoyl-[acp] + NADPH + H+ (R04964, EC 1.1.1.100). Catalysed by 3-oxoacyl-[acyl-carrier protein] reductase: fabG, LLJ08_04870, LLJ08_11260.
19) (3R)-3-Hydroxydodecanoyl-[acyl-carrier protein] <=> trans-Dodec-2-enoyl-[acp]. (3R)-3-Hydroxydodecanoyl-[acyl-carrier protein] <=> trans-Dodec-2-enoyl-[acp] + H2O (R04965, EC 4.2.1.59). Catalysed by 3-hydroxyacyl-[acyl-carrier protein] dehydratase / trans-2-decenoyl-[acyl-carrier protein] isomerase: fabA; 3-hydroxyacyl-[acyl-carrier-protein] dehydratase: fabZ.
20) trans-Dodec-2-enoyl-[acp] <=> Dodecanoyl-[acyl-carrier protein]. Dodecanoyl-[acyl-carrier protein] + NAD+ <=> trans-Dodec-2-enoyl-[acp] + NADH + H+ (R04724, EC 1.3.1.9). Catalysed by enoyl-[acyl-carrier protein] reductase I: fabI. Alternatively: Dodecanoyl-[acyl-carrier protein] + NADP+ <=> trans-Dodec-2-enoyl-[acp] + NADPH + H+ (R04725, EC 1.3.1.10). Catalysed by enoyl-[acyl-carrier protein] reductase I: fabI.
21) Dodecanoyl-[acyl-carrier protein] + Malonyl-[acyl-carrier protein] => 3-Oxotetradecanoyl-[acp]. Dodecanoyl-[acyl-carrier protein] + Malonyl-[acyl-carrier protein] <=> 3-Oxotetradecanoyl-[acp] + CO2 + Acyl-carrier protein (R04726, EC 2.3.1.179, 2.3.1.41). Catalysed by 3-oxoacyl-[acyl-carrier-protein] synthase I: LLJ08_17760, fabB; 3-oxoacyl-[acyl-carrier-protein] synthase II: LLJ08_17775, fabF.
22) 3-Oxotetradecanoyl-[acp] <=> (3R)-3-Hydroxytetradecanoyl-[acyl-carrier protein]. (3R)-3-Hydroxytetradecanoyl-[acyl-carrier protein] + NADP+ <=> 3-Oxotetradecanoyl-[acp] + NADPH + H+ (R04566, EC 1.1.1.100). Catalysed by 3-oxoacyl-[acyl-carrier protein] reductase: fabG, LLJ08_04870, LLJ08_11260.
23) (3R)-3-Hydroxytetradecanoyl-[acyl-carrier protein] <=> trans-Tetradec-2-enoyl-[acp]. (3R)-3-Hydroxytetradecanoyl-[acyl-carrier protein] <=> trans-Tetradec-2-enoyl-[acp] + H2O (R04568, EC 4.2.1.59). Catalysed by 3-hydroxyacyl-[acyl-carrier protein] dehydratase / trans-2-decenoyl-[acyl-carrier protein] isomerase: fabA; 3-hydroxyacyl-[acyl-carrier-protein] dehydratase: fabZ.
24) trans-Tetradec-2-enoyl-[acp] <=> Tetradecanoyl-[acp]. Tetradecanoyl-[acp] + NAD+ <=> trans-Tetradec-2-enoyl-[acp] + NADH + H+ (R04966, EC 1.3.1.9). Catalysed by enoyl-[acyl-carrier protein] reductase I: fabI. Alternatively: Tetradecanoyl-[acp] + NADP+ <=> trans-Tetradec-2-enoyl-[acp] + NADPH + H+ (R04967, EC 1.3.1.10). Catalysed by enoyl-[acyl-carrier protein] reductase I: fabI.
25) Tetradecanoyl-[acp] + Malonyl-[acyl-carrier protein] => 3-Oxohexadecanoyl-[acp]. Tetradecanoyl-[acp] + Malonyl-[acyl-carrier protein] <=> 3-Oxohexadecanoyl-[acp] + CO2 + Acyl-carrier protein (R04968, EC 2.3.1.179, 2.3.1.41). Catalysed by 3-oxoacyl-[acyl-carrier-protein] synthase I: LLJ08_17760, fabB; 3-oxoacyl-[acyl-carrier-protein] synthase II: LLJ08_17775, fabF.
26) 3-Oxohexadecanoyl-[acp] <=> (3R)-3-Hydroxypalmitoyl-[acyl-carrier protein]. (3R)-3-Hydroxypalmitoyl-[acyl-carrier protein] + NADP+ <=> 3-Oxohexadecanoyl-[acp] + NADPH + H+ (R04543, EC 1.1.1.100). Catalysed by 3-oxoacyl-[acyl-carrier protein] reductase: fabG, LLJ08_04870, LLJ08_11260.
27) (3R)-3-Hydroxypalmitoyl-[acyl-carrier protein] <=> trans-Hexadec-2-enoyl-[acp]. (3R)-3-Hydroxypalmitoyl-[acyl-carrier protein] <=> trans-Hexadec-2-enoyl-[acp] + H2O (R04544, EC 4.2.1.59). Catalysed by 3-hydroxyacyl-[acyl-carrier protein] dehydratase / trans-2-decenoyl-[acyl-carrier protein] isomerase: fabA; 3-hydroxyacyl-[acyl-carrier-protein] dehydratase: fabZ.
28) trans-Hexadec-2-enoyl-[acp] <=> Hexadecanoyl-[acp]. Hexadecanoyl-[acp] + NAD+ <=> trans-Hexadec-2-enoyl-[acp] + NADH + H+ (R04969, EC 1.3.1.9). Catalysed by enoyl-[acyl-carrier protein] reductase I: fabI. Alternatively: Hexadecanoyl-[acp] + NADP+ <=> trans-Hexadec-2-enoyl-[acp] + NADPH + H+ (R04970, EC 1.3.1.10). Catalysed by enoyl-[acyl-carrier protein] reductase I: fabI.

Fatty acid biosynthesis, initiation (module M00082, partly present):
1) Acetyl-CoA <=> Malonyl-CoA. ATP + Acetyl-CoA + HCO3- <=> ADP + Orthophosphate + Malonyl-CoA (R00742, EC 6.4.1.2). Catalysed by acetyl-CoA carboxylase, biotin carboxylase subunit: accC (LLJ08_04210); acetyl-CoA carboxylase carboxyl transferase subunit alpha: LLJ08_13800; acetyl-CoA carboxylase carboxyl transferase subunit beta: accD (LLJ08_12365); acetyl-CoA carboxylase biotin carboxyl carrier protein: accB (LLJ08_04215).
2) Malonyl-CoA => Malonyl-[acyl-carrier protein]. Malonyl-CoA + Acyl-carrier protein <=> CoA + Malonyl-[acyl-carrier protein] (R01626, EC 2.3.1.39). Catalysed by [acyl-carrier-protein] S-malonyltransferase: fabD (LLJ08_07475).
3) From the substrate of step 1: Acetyl-CoA => Acetyl-[acyl-carrier protein]. Reaction R01624. No gene is listed for this step.
4) Acetyl-[acyl-carrier protein] + Malonyl-[acyl-carrier protein] => Acetoacetyl-[acp]. Reaction R04355 (LLJ08_17760, fabB, LLJ08_17775, fabF), as in step 1 of module M00083.

Further reactions:
* Hexadecanoic acid => Palmitoyl-CoA. ATP + Hexadecanoic acid + CoA <=> AMP + Palmitoyl-CoA + Diphosphate (R01280, EC 6.2.1.3). Catalysed by long-chain-fatty-acid---CoA ligase: LLJ08_20225, fadD2 (LLJ08_05840), fadD1 (LLJ08_05845), LLJ08_16640.
* Acyl-[acyl-carrier protein] + Malonyl-[acyl-carrier protein] => 3-Oxoacyl-[acyl-carrier protein]. Acyl-[acyl-carrier protein] + Malonyl-[acyl-carrier protein] <=> 3-Oxoacyl-[acyl-carrier protein] + CO2 + Acyl-carrier protein (R02768, EC 2.3.1.179, 2.3.1.41). Catalysed by 3-oxoacyl-[acyl-carrier-protein] synthase I: LLJ08_17760, fabB; 3-oxoacyl-[acyl-carrier-protein] synthase II: LLJ08_17775, fabF.
* 3-Oxoacyl-[acyl-carrier protein] <=> (3R)-3-Hydroxyacyl-[acyl-carrier protein]. (3R)-3-Hydroxyacyl-[acyl-carrier protein] + NADP+ <=> 3-Oxoacyl-[acyl-carrier protein] + NADPH + H+ (R02767, EC 1.1.1.100). Catalysed by 3-oxoacyl-[acyl-carrier protein] reductase: fabG, LLJ08_04870, LLJ08_11260.
* (3R)-3-Hydroxyacyl-[acyl-carrier protein] <=> trans-2,3-Dehydroacyl-[acyl-carrier protein]. (3R)-3-Hydroxyacyl-[acyl-carrier protein] <=> trans-2,3-Dehydroacyl-[acyl-carrier protein] + H2O (R10208, EC 4.2.1.59). Catalysed by 3-hydroxyacyl-[acyl-carrier protein] dehydratase / trans-2-decenoyl-[acyl-carrier protein] isomerase: fabA; 3-hydroxyacyl-[acyl-carrier-protein] dehydratase: fabZ.
* trans-2,3-Dehydroacyl-[acyl-carrier protein] <=> Acyl-[acyl-carrier protein]. Acyl-[acyl-carrier protein] + NAD+ <=> trans-2,3-Dehydroacyl-[acyl-carrier protein] + NADH + H+ (R01403, EC 1.3.1.9). Catalysed by enoyl-[acyl-carrier protein] reductase I: fabI.
* trans-2,3-Dehydroacyl-[acyl-carrier protein] <=> Acyl-[acyl-carrier protein]. Acyl-[acyl-carrier protein] + NADP+ <=> trans-2,3-Dehydroacyl-[acyl-carrier protein] + NADPH + H+ (R01404, EC 1.3.1.10). Catalysed by enoyl-[acyl-carrier protein] reductase I: fabI.
* Hexadecanoyl-[acp] + Malonyl-[acyl-carrier protein] => 3-Oxostearoyl-[acp]. Hexadecanoyl-[acp] + Malonyl-[acyl-carrier protein] <=> 3-Oxostearoyl-[acp] + Acyl-carrier protein + CO2 (R07762, EC 2.3.1.179, 2.3.1.41). Catalysed by 3-oxoacyl-[acyl-carrier-protein] synthase I: LLJ08_17760, fabB; 3-oxoacyl-[acyl-carrier-protein] synthase II: LLJ08_17775, fabF.
* 3-Oxostearoyl-[acp] <=> (3R)-3-Hydroxyoctadecanoyl-[acyl-carrier protein]. 3-Oxostearoyl-[acp] + NADPH + H+ <=> (3R)-3-Hydroxyoctadecanoyl-[acyl-carrier protein] + NADP+ (R07763, EC 1.1.1.100). Catalysed by 3-oxoacyl-[acyl-carrier protein] reductase: fabG, LLJ08_04870, LLJ08_11260.
* (3R)-3-Hydroxyoctadecanoyl-[acyl-carrier protein] <=> (2E)-Octadecenoyl-[acp]. (3R)-3-Hydroxyoctadecanoyl-[acyl-carrier protein] <=> (2E)-Octadecenoyl-[acp] + H2O (R07764, EC 2.3.1.-, 4.2.1.-). Catalysed by 3-hydroxyacyl-[acyl-carrier-protein] dehydratase: fabZ.
* (2E)-Octadecenoyl-[acp] <=> Octadecanoyl-[acyl-carrier protein]. (2E)-Octadecenoyl-[acp] + NADH + H+ <=> Octadecanoyl-[acyl-carrier protein] + NAD+ (R07765, EC 1.3.1.9). Catalysed by enoyl-[acyl-carrier protein] reductase I: fabI.
* trans-Dec-2-enoyl-[acp] <=> cis-Dec-3-enoyl-[acp] (R07639, EC 5.3.3.14). Catalysed by 3-hydroxyacyl-[acyl-carrier protein] dehydratase / trans-2-decenoyl-[acyl-carrier protein] isomerase: fabA.
* Long-chain fatty acid => Long-chain acyl-CoA. ATP + Long-chain fatty acid + CoA <=> AMP + Diphosphate + Long-chain acyl-CoA (R00390, EC 6.2.1.3). Catalysed by long-chain-fatty-acid---CoA ligase: LLJ08_20225, fadD2, fadD1, LLJ08_16640.

Compounds on the reference map, across all species:
Acetyl-CoA; Malonyl-CoA; Palmitoyl-CoA; Acyl-[acyl-carrier protein]; Acyl-carrier protein; Hexadecanoic acid; Malonate; Long-chain fatty acid; 3-Oxoacyl-[acyl-carrier protein]; trans-2,3-Dehydroacyl-[acyl-carrier protein]; (9Z)-Octadecenoic acid; Oleoyl-[acyl-carrier protein]; Malonyl-[acyl-carrier protein]; (3R)-3-Hydroxyacyl-[acyl-carrier protein]; Octadecanoic acid; Decanoic acid; Dodecanoic acid; Long-chain acyl-CoA; Acetyl-[acyl-carrier protein]; Octadecanoyl-[acyl-carrier protein]; cis-Dec-3-enoyl-[acp]; But-2-enoyl-[acyl-carrier protein]; (3R)-3-Hydroxybutanoyl-[acyl-carrier protein]; (3R)-3-Hydroxydecanoyl-[acyl-carrier protein]; (3R)-3-Hydroxyoctanoyl-[acyl-carrier protein]; (3R)-3-Hydroxypalmitoyl-[acyl-carrier protein]; (3R)-3-Hydroxytetradecanoyl-[acyl-carrier protein]; Dodecanoyl-[acyl-carrier protein]; Acetoacetyl-[acp]; Butyryl-[acp]; 3-Oxohexanoyl-[acp]; (3R)-3-Hydroxyhexanoyl-[acyl-carrier protein]; trans-Hex-2-enoyl-[acp]; Hexanoyl-[acp]; 3-Oxooctanoyl-[acp]; trans-Oct-2-enoyl-[acp]; Octanoyl-[acp]; 3-Oxodecanoyl-[acp]; trans-Dec-2-enoyl-[acp]; Decanoyl-[acp]; 3-Oxododecanoyl-[acp]; (3R)-3-Hydroxydodecanoyl-[acyl-carrier protein]; trans-Dodec-2-enoyl-[acp]; 3-Oxotetradecanoyl-[acp]; trans-Tetradec-2-enoyl-[acp]; Tetradecanoyl-[acp]; 3-Oxohexadecanoyl-[acp]; trans-Hexadec-2-enoyl-[acp]; Hexadecanoyl-[acp]; Octanoic acid; Tetradecanoic acid; (9Z)-Hexadecenoic acid; 3-Oxostearoyl-[acp]; (3R)-3-Hydroxyoctadecanoyl-[acyl-carrier protein]; (2E)-Octadecenoyl-[acp]; Hexadecenoyl-[acyl-carrier protein]; Long-chain acyl-[acyl-carrier protein]; n-7 Unsaturated acyl-[acyl-carrier protein]

Modules complete in this genome:
* beta-Oxidation, acyl-CoA synthesis (M00086)
* Fatty acid biosynthesis, elongation (M00083)

Related pathways:
* Citrate cycle (TCA cycle); Fatty acid degradation; beta-Alanine metabolism; Glycerolipid metabolism; Glycerophospholipid metabolism; Pyruvate metabolism; Lipoic acid metabolism
